Organism: Terrimicrobium sacchariphilum. Proteins placed by automatic annotation (unreviewed entries).

Sub-pathway: CMP-3-deoxy-D-manno-octulosonate from 3-deoxy-D-manno-octulosonate and CTP
Step 1 of 1: 3-deoxy-manno-octulosonate cytidylyltransferase (EC 2.7.7.38). Genes: kdsB (TSACC_21217, A0A146G4W7)
  3-deoxy-alpha-D-manno-oct-2-ulosonate + CTP = CMP-3-deoxy-beta-D-manno-octulosonate + diphosphate [RHEA:23448]

Pathway: CMP-3-deoxy-D-manno-octulosonate biosynthesis (nucleotide-sugar biosynthesis) in Terrimicrobium sacchariphilum.
